# Bms1
Organism: Rattus norvegicus (translated from human by orthology)
Evidence: text mining, prediction, high-throughput screens or automatic expansion of pathway diagrams; not curated as such by hand
Identifier: A0A096MJ94

Text-mined or predicted regulation:
1. Transcription factors without a cited paper, each regulates transcription of Bms1: A0A8I5ZMQ8, Ets1, Foxp1, Gata2, Hnf4a, Mitf, Prdm14, Spi1, Zfp263 [PAZAR, DoRothEA confidence D]; A6JL60, Taf1 [ENCODE-proximal]; Elf5 [ReMap, DoRothEA confidence D]